Guanine degradation in Paenibacillus antarcticus

Class: Purine metabolism. Proteins placed by automatic annotation (unreviewed entries).

Sub-pathway: xanthine from guanine
Step 1 of 1: guanine deaminase (EC 3.5.4.3). Genes: PBAT_15490 (A0A168MGX4)
  guanine + H2O + H(+) = xanthine + NH4(+) [RHEA:14665]
